Organism: Phyllostachys edulis
Source: MapMan bin assignment (PLAZA 5.0)

Genes assigned to this bin (1):
- PH02Gene16112

MapMan bin: Lipid metabolism > galactolipid and sulfolipid biosynthesis > UDP-sulfoquinovose synthase
Identifier: 5.3.6
Parent bin: Lipid metabolism > galactolipid and sulfolipid biosynthesis
